Pyridoxal 5'-phosphate biosynthesis in Gallibacterium salpingitidis

Class: Cofactor biosynthesis. Proteins placed by automatic annotation (unreviewed entries).

Member: pyridoxal 5'-phosphate synthase (glutamine hydrolyzing) (EC 4.3.3.6). Genes: pdxS (QS62_08730, A0A1A7PVM0)
  aldehydo-D-ribose 5-phosphate + D-glyceraldehyde 3-phosphate + L-glutamine = pyridoxal 5'-phosphate + L-glutamate + phosphate + 3 H2O + H(+) [RHEA:31507]
Member: pyridoxal 5'-phosphate synthase (glutamine hydrolyzing) (EC 4.3.3.6); glutaminase (EC 3.5.1.2). Genes: pdxT (QS62_08725, A0A1A7PY40)
  aldehydo-D-ribose 5-phosphate + D-glyceraldehyde 3-phosphate + L-glutamine = pyridoxal 5'-phosphate + L-glutamate + phosphate + 3 H2O + H(+) [RHEA:31507]
  L-glutamine + H2O = L-glutamate + NH4(+) [RHEA:15889]
